Organism: Arabidopsis thaliana
Source: MapMan bin assignment (MapMan store resource 532)

Transporter (2):
- AT2G21340 (MATE efflux family protein)
- EDS5 (MATE efflux family protein)

MapMan bin: Phytohormone action > salicylic acid > transport
Identifier: 11.8.4
Parent bin: Phytohormone action > salicylic acid
Child terms with annotated genes: Phytohormone action > salicylic acid > transport > salicylic acid transporter (EDS5) (2)
